Organism: Physcomitrium patens
Source: MapMan bin assignment (PLAZA 5.0)

Component MAG2 (1):
- LOC112281709 (RINT1-like protein MAG2)

Component MIP1 (1):
LOC112280088

Component MIP2 (1):
LOC112281373

Component MIP3 (1):
- LOC112286934 (sec1 family domain-containing protein MIP3)

MapMan bin: Vesicle trafficking > Golgi-ER retrograde trafficking > vesicle tethering > DSL1 tethering complex
Identifier: 22.2.3.2
Parent bin: Vesicle trafficking > Golgi-ER retrograde trafficking > vesicle tethering
Child terms with annotated genes: Vesicle trafficking > Golgi-ER retrograde trafficking > vesicle tethering > DSL1 tethering complex > component MAG2 (1); Vesicle trafficking > Golgi-ER retrograde trafficking > vesicle tethering > DSL1 tethering complex > component MIP1 (1); Vesicle trafficking > Golgi-ER retrograde trafficking > vesicle tethering > DSL1 tethering complex > component MIP2 (1); Vesicle trafficking > Golgi-ER retrograde trafficking > vesicle tethering > DSL1 tethering complex > component MIP3 (1)
